One subsystem of Lelliottia_amnigena_S3_bc3_testmultiplegenomes (TheMEMOLab/SalmonMicrobialGenomeAtlas_SMGA), a genome-scale metabolic model of Lelliottia amnigena: 6 reactions and 7 genes.
The model file names no subsystems; reactions are grouped by the subsystem or pathway that their identifiers have in BiGG, VMH, KEGG or MetaCyc, so a group may be only a fragment of its pathway.

- ATP + D-Glucose <-> H+ + ADP + D-Glucose 6-phosphate in the cytosol. ATP D glucose 6 phosphotransferase (EC 2.7.1.1, 2.7.1.2), encoded by Lelliottia_amnigena_S3_bc3__testmultiplegenomes.RAST.CDS.1103.
- H2O + 1D-myo-Inositol 3-phosphate -> Phosphate + Myo-Inositol in the cytosol. 1D myo Inositol 3 phosphate phosphohydrolase (EC 3.1.3.25), encoded by Lelliottia_amnigena_S3_bc3__testmultiplegenomes.RAST.CDS.1228.
- D-Glucose 1-phosphate + DTTP -> Diphosphate + DTDPglucose in the cytosol. dTTP alpha D glucose 1 phosphate thymidylyltransferase (EC 2.7.7.24), encoded by Lelliottia_amnigena_S3_bc3__testmultiplegenomes.RAST.CDS.809 or Lelliottia_amnigena_S3_bc3__testmultiplegenomes.RAST.CDS.810.
- DTDPglucose -> H2O + DTDP-4-dehydro-6-deoxy-D-glucose in the cytosol. dTDPglucose 4 6 hydro lyase (EC 4.2.1.46), encoded by Lelliottia_amnigena_S3_bc3__testmultiplegenomes.RAST.CDS.812.
- DTDP-4-dehydro-6-deoxy-D-glucose <-> DTDP-4-dehydro-6-deoxy-L-mannose in the cytosol. dTDP 4 dehydro 6 deoxy D glucose 3 5 epimerase (EC 5.1.3.13), encoded by Lelliottia_amnigena_S3_bc3__testmultiplegenomes.RAST.CDS.808.
- NADP+ + DTDP-L-rhamnose <-> H+ + NADPH + DTDP-4-dehydro-6-deoxy-L-mannose in the cytosol. dTDP 6 deoxy L mannose NADP plus 4 oxidoreductase (EC 1.1.1.133), encoded by Lelliottia_amnigena_S3_bc3__testmultiplegenomes.RAST.CDS.811.

Subsystem: Streptomycin biosynthesis